One subsystem of EMBL GEMs Janibacter corallicola NBRC 107790, a genome-scale metabolic model of Janibacter corallicola NBRC 107790: 4 reactions and 3 genes.
The model file names no subsystems; reactions are grouped by the subsystem or pathway that their identifiers have in BiGG, VMH, KEGG or MetaCyc, so a group may be only a fragment of its pathway.

1. Glycine C acetyltransferase  irreversible, EC 2.3.1.37
   L-2-Amino-3-oxobutanoate + CoA → Acetyl-CoA + Glycine  (cytosol)
   Genes: WP_068252635.1

2. HSDx, EC 1.1.1.3
   L-Homoserine + NAD+ ⇌ L-Aspartate 4-semialdehyde + H+ + NADH  (cytosol)
   Genes: WP_068249962.1

3. L-allo-Threonine Aldolase, EC 4.1.2.5
   L-Allo-threonine → Acetaldehyde + Glycine  (cytosol)
   Genes: WP_068251466.1

4. Threonine aldolase, EC 4.1.2.5
   L-Threonine → Acetaldehyde + Glycine  (cytosol)
   Genes: WP_068251466.1

Subsystem: Glycine, serine, alanine, and threonine metabolism